Organism: Morus notabilis
Source: PlantRegMap
Method: promoter motif matches that lie in conserved elements or pass the FunTFBS conservation filter

Targets with a functional binding site (FunTFBS) (5):
L484_005349, L484_006907, L484_011296, L484_024575, L484_027018

Targets with a motif in a conserved element (49):
hypothetical L484_000788 L484_001863 L484_002103 L484_003197 L484_003794 L484_004293 L484_004740 L484_006988 L484_008093 L484_009178 L484_009210 L484_009275 L484_009329 L484_009459 L484_009472 L484_010869 L484_011052 L484_012141 L484_012288 L484_012399 L484_012823 L484_013054 L484_013270 L484_013341
L484_013832 L484_015045 L484_015051 L484_016599 L484_017378 L484_018046 L484_018047 L484_018143 L484_018826 L484_019073 L484_019446 L484_020169 L484_020934 L484_021275 L484_021566 L484_021710 L484_021739 L484_023513 L484_024731 L484_024882 L484_025171 L484_026280 L484_026281 L484_027700

Regulon: L484_007978 targets
